Organism: Sphingobium yanoikuyae ATCC 51230. Proteins placed by automatic annotation (unreviewed entries).

Sub-pathway: (R)-pantoate from 3-methyl-2-oxobutanoate
Step 1 of 2: 3-methyl-2-oxobutanoate hydroxymethyltransferase (EC 2.1.2.11). Genes: panB (HMPREF9718_03238, K9CT50)
  (6R)-5,10-methylene-5,6,7,8-tetrahydrofolate + 3-methyl-2-oxobutanoate + H2O = 2-dehydropantoate + (6S)-5,6,7,8-tetrahydrofolate [RHEA:11824]

Sub-pathway: (R)-pantothenate from (R)-pantoate and beta-alanine
Step 1 of 1: pantoate--beta-alanine ligase (AMP-forming) (EC 6.3.2.1). Genes: panC (HMPREF9718_02099, K9CUG9)
  (R)-pantoate + beta-alanine + ATP = (R)-pantothenate + AMP + diphosphate + H(+) [RHEA:10912]

Pathway: (R)-pantothenate biosynthesis (cofactor biosynthesis) in Sphingobium yanoikuyae ATCC 51230.
